Mannan Metabolism in Hymenobacter norwichensis DSM 15439
Subsystem of EMBL GEMs Hymenobacter norwichensis DSM 15439, a genome-scale metabolic model of Hymenobacter norwichensis DSM 15439. It holds 3 reactions and 1 gene.
The model file names no subsystems; reactions are grouped by the subsystem or pathway that their identifiers have in BiGG, VMH, KEGG or MetaCyc, so a group may be only a fragment of its pathway.

reaction | equation | compartment | EC | gene rule | PMID
MANA3: Mannase | H2O + Mannotetraose → D-Mannose + Mannotriose (beta-1,4) | cytosol | - | WP_022823832.1 | -
MANA2: Mannase | H2O + Mannotriose (beta-1,4) → D-Mannose + Mannobiose (beta-1,4) | cytosol | - | WP_022823832.1 | -
MANA1: Mannase | H2O + Mannobiose (beta-1,4) → 2 D-Mannose | cytosol | - | WP_022823832.1 | -